Organism: Absidia glauca. Proteins placed by automatic annotation (unreviewed entries).

Sub-pathway: UDP-alpha-D-xylose from UDP-alpha-D-glucuronate
Step 1 of 1: UDP-glucuronate decarboxylase (EC 4.1.1.35). Genes: ABSGL_13638.1 scaffold 14267 (A0A168S6N6)
  UDP-alpha-D-glucuronate + H(+) = UDP-alpha-D-xylose + CO2 [RHEA:23916]

Pathway: UDP-alpha-D-xylose biosynthesis (nucleotide-sugar biosynthesis) in Absidia glauca.
